Organism: Erigeron canadensis
Source: MapMan bin assignment (PLAZA 5.0)

Genes assigned to this bin (1):
- ECA236G2122

MapMan bin: Vesicle trafficking > Golgi-ER retrograde trafficking > Coat protein I (COPI) coatomer machinery > coat protein complex > subunit epsilon
Identifier: 22.2.1.1.3
Parent bin: Vesicle trafficking > Golgi-ER retrograde trafficking > Coat protein I (COPI) coatomer machinery > coat protein complex
